Predicted complex SGPP2-STAC-STAC2-UBE2H
Organism: Homo sapiens
Complex Portal accession: CPX-19517

Components:
UBE2H (Ubiquitin-conjugating enzyme E2 H, UniProt P62256)
STAC2 (SH3 and cysteine-rich domain-containing protein 2, UniProt Q6ZMT1)
SGPP2 (Sphingosine-1-phosphate phosphatase 2, UniProt Q8IWX5)
STAC (SH3 and cysteine-rich domain-containing protein, UniProt Q99469)

hu.MAP: huMAP3_10903.1
Evidence: machine learning method evidence used in automatic assertion (ECO:0008004)